# Nrgn
Organism: Mus musculus (translated from human by orthology)
Evidence: text mining, prediction, high-throughput screens or automatic expansion of pathway diagrams; not curated as such by hand
Identifier: P60761
Protein name: Neurogranin

Text-mined or predicted regulation:
1. Transcription factors without a cited paper, each regulates transcription of Nrgn: Ctcf, E2f4, Egr1, Fos, Hnf4a, Sox2, Spi1, Stat1, Tal1, Tfap2c [PAZAR, DoRothEA confidence D]; Etv4, Sp1 [RegNetwork, TRED, DoRothEA confidence D]